Organism: Vagococcus elongatus. Proteins placed by automatic annotation (unreviewed entries).

Sub-pathway: L-valine from pyruvate
Step 1 of 4: acetolactate synthase (EC 2.2.1.6). Genes: CBF29_09920 (A0A430AQB2), CBF29_09915 (A0A430AQC6)
  2 pyruvate + H(+) = (2S)-2-acetolactate + CO2 [RHEA:25249]
Step 2 of 4: ketol-acid reductoisomerase (NADP(+)) (EC 1.1.1.86); ketol-acid reductoisomerase [NAD(P)(+)] (EC 1.1.1.383). Genes: ilvC (CBF29_09910, A0A430AQC2)
  (2R)-2,3-dihydroxy-3-methylbutanoate + NADP(+) = (2S)-2-acetolactate + NADPH + H(+) [RHEA:22068]
  (2R,3R)-2,3-dihydroxy-3-methylpentanoate + NADP(+) = (S)-2-ethyl-2-hydroxy-3-oxobutanoate + NADPH + H(+) [RHEA:13493]
Step 3 of 4: dihydroxy-acid dehydratase (EC 4.2.1.9). Genes: ilvD (CBF29_09925, A0A430AQF2)
  (2R,3R)-2,3-dihydroxy-3-methylpentanoate = (S)-3-methyl-2-oxopentanoate + H2O [RHEA:27694]
  (2R)-2,3-dihydroxy-3-methylbutanoate = 3-methyl-2-oxobutanoate + H2O [RHEA:24809]
Step 4 of 4: branched-chain-amino-acid transaminase (EC 2.6.1.42). Genes: CBF29_02400 (A0A430B4E9)
  L-leucine + 2-oxoglutarate = 4-methyl-2-oxopentanoate + L-glutamate [RHEA:18321]
  L-isoleucine + 2-oxoglutarate = (S)-3-methyl-2-oxopentanoate + L-glutamate [RHEA:24801]
  L-valine + 2-oxoglutarate = 3-methyl-2-oxobutanoate + L-glutamate [RHEA:24813]

Pathway: L-valine biosynthesis (amino-acid biosynthesis) in Vagococcus elongatus.
